Pathway: Glycolysis / Gluconeogenesis - Citrifermentans bremense
KEGG pathway gbn00010
Organism: Citrifermentans bremense (Prokaryotes > Bacteria > Thermodesulfobacteriota > Citrifermentans)
The steps and any description are KEGG's general ones. This genome's genes are matched to them by orthology.
Class: Metabolism > Carbohydrate metabolism

[Gluconeogenesis, oxaloacetate => fructose-6P (module M00003, complete in this genome)]
1) Oxaloacetate => Phosphoenolpyruvate. GTP + Oxaloacetate <=> GDP + Phosphoenolpyruvate + CO2 (R00431, EC 4.1.1.32). Catalysed by phosphoenolpyruvate carboxykinase (GTP): pckG (GEOBRER4_07400). Alternatively: ITP + Oxaloacetate <=> IDP + Phosphoenolpyruvate + CO2 (R00726, EC 4.1.1.32). Catalysed by phosphoenolpyruvate carboxykinase (GTP): pckG. Alternatively: ATP + Oxaloacetate <=> ADP + Phosphoenolpyruvate + CO2 (R00341, EC 4.1.1.49). Catalysed by phosphoenolpyruvate carboxykinase (ATP): pckA2 (GEOBRER4_07390).
2) Phosphoenolpyruvate <=> 2-Phospho-D-glycerate. 2-Phospho-D-glycerate <=> Phosphoenolpyruvate + H2O (R00658, EC 4.2.1.11). Catalysed by enolase 1/2/3: eno (GEOBRER4_31410).
3) 2-Phospho-D-glycerate <=> 3-Phospho-D-glycerate (R01518, EC 5.4.2.11, 5.4.2.12). Catalysed by 2,3-bisphosphoglycerate-dependent phosphoglycerate mutase: gpmA (GEOBRER4_34220); 2,3-bisphosphoglycerate-independent phosphoglycerate mutase: gpmI (GEOBRER4_36640); 2,3-bisphosphoglycerate-independent phosphoglycerate mutase: apgM (GEOBRER4_23530).
4) 3-Phospho-D-glycerate <=> 3-Phospho-D-glyceroyl phosphate. ATP + 3-Phospho-D-glycerate <=> ADP + 3-Phospho-D-glyceroyl phosphate (R01512, EC 2.7.2.3). Catalysed by phosphoglycerate kinase: pgk (GEOBRER4_21910).
5) 3-Phospho-D-glyceroyl phosphate <=> D-Glyceraldehyde 3-phosphate. D-Glyceraldehyde 3-phosphate + Orthophosphate + NAD+ <=> 3-Phospho-D-glyceroyl phosphate + NADH + H+ (R01061, EC 1.2.1.12). Catalysed by glyceraldehyde 3-phosphate dehydrogenase (phosphorylating): gapA (GEOBRER4_21900), gap-2 (GEOBRER4_36800).
6) D-Glyceraldehyde 3-phosphate <=> Glycerone phosphate (R01015, EC 5.3.1.1). Catalysed by triosephosphate isomerase (TIM): tpi (GEOBRER4_21920).
7) Glycerone phosphate + D-Glyceraldehyde 3-phosphate <=> D-Fructose 1,6-bisphosphate. Reaction R01068. No gene is listed for this step.
8) D-Fructose 1,6-bisphosphate => D-Fructose 6-phosphate. D-Fructose 1,6-bisphosphate + H2O <=> D-Fructose 6-phosphate + Orthophosphate (R00762, EC 3.1.3.11). Catalysed by fructose-1,6-bisphosphatase I: fbp (GEOBRER4_22580).

[Glycolysis (Embden-Meyerhof pathway), glucose => pyruvate (module M00001, complete in this genome)]
1) alpha-D-Glucose => alpha-D-Glucose 6-phosphate. ATP + alpha-D-Glucose <=> ADP + alpha-D-Glucose 6-phosphate (R01786, EC 2.7.1.2). Catalysed by glucokinase: glk (GEOBRER4_18200); glucokinase: GEOBRER4_28010.
2) alpha-D-Glucose 6-phosphate <=> D-Fructose 6-phosphate (R13199, EC 5.3.1.9). Catalysed by glucose-6-phosphate isomerase: pgi (GEOBRER4_33480).
3) D-Fructose 6-phosphate => D-Fructose 1,6-bisphosphate. ATP + D-Fructose 6-phosphate <=> ADP + D-Fructose 1,6-bisphosphate (R00756, EC 2.7.1.11). Catalysed by 6-phosphofructokinase 1: pfkA (GEOBRER4_22950); ATP-dependent phosphofructokinase / diphosphate-dependent phosphofructokinase: pfk-1 (GEOBRER4_11870), pfk-2 (GEOBRER4_14020).
4) D-Fructose 1,6-bisphosphate <=> Glycerone phosphate + D-Glyceraldehyde 3-phosphate. Reaction R01068. No gene is listed for this step.
5) Glycerone phosphate <=> D-Glyceraldehyde 3-phosphate. Reaction R01015 (tpi), as in step 6 of module M00003.
6) D-Glyceraldehyde 3-phosphate <=> 3-Phospho-D-glyceroyl phosphate. Reaction R01061 (gapA, gap-2), as in step 5 of module M00003.
7) 3-Phospho-D-glyceroyl phosphate <=> 3-Phospho-D-glycerate. Reaction R01512 (pgk), as in step 4 of module M00003.
8) 3-Phospho-D-glycerate <=> 2-Phospho-D-glycerate. Reaction R01518 (gpmA, gpmI, apgM), as in step 3 of module M00003.
9) 2-Phospho-D-glycerate <=> Phosphoenolpyruvate. Reaction R00658 (eno), as in step 2 of module M00003.
10) Phosphoenolpyruvate => Pyruvate. ATP + Pyruvate <=> ADP + Phosphoenolpyruvate (R00200, EC 2.7.1.40). Catalysed by pyruvate kinase: pyk (GEOBRER4_29290).

[Pyruvate oxidation, pyruvate => acetyl-CoA (module M00307, complete in this genome)]
1) Pyruvate + Thiamin diphosphate => 2-(alpha-Hydroxyethyl)thiamine diphosphate. Pyruvate + Thiamin diphosphate <=> 2-(alpha-Hydroxyethyl)thiamine diphosphate + CO2 (R00014, EC 1.2.4.1). Catalysed by pyruvate dehydrogenase E1 component subunit alpha: bkdA (GEOBRER4_04560), pdhA (GEOBRER4_21110); pyruvate dehydrogenase E1 component subunit beta: bkdB (GEOBRER4_04570), pdhB (GEOBRER4_21100).
2) 2-(alpha-Hydroxyethyl)thiamine diphosphate + Enzyme N6-(lipoyl)lysine <=> [Dihydrolipoyllysine-residue acetyltransferase] S-acetyldihydrolipoyllysine + Thiamin diphosphate (R03270, EC 1.2.4.1). Catalysed by pyruvate dehydrogenase E1 component subunit alpha: bkdA, pdhA; pyruvate dehydrogenase E1 component subunit beta: bkdB, pdhB.
3) [Dihydrolipoyllysine-residue acetyltransferase] S-acetyldihydrolipoyllysine <=> Acetyl-CoA + Enzyme N6-(dihydrolipoyl)lysine. Acetyl-CoA + Enzyme N6-(dihydrolipoyl)lysine <=> CoA + [Dihydrolipoyllysine-residue acetyltransferase] S-acetyldihydrolipoyllysine (R02569, EC 2.3.1.12). Catalysed by pyruvate dehydrogenase E2 component (dihydrolipoyllysine-residue acetyltransferase): bkdF (GEOBRER4_04580), aceF (GEOBRER4_21090).
- Alternative to steps 1-3: Pyruvate => Acetyl-CoA. Pyruvate + CoA + NAD+ <=> Acetyl-CoA + CO2 + NADH + H+ (R00209, EC 1.2.1.104). Catalysed by pyruvate dehydrogenase E1 component subunit alpha: bkdA, pdhA; pyruvate dehydrogenase E1 component subunit beta: bkdB, pdhB; dihydrolipoyl dehydrogenase: lpdA-1 (GEOBRER4_07120); pyruvate dehydrogenase E2 component (dihydrolipoyllysine-residue acetyltransferase): bkdF, aceF. Alternatively: 2 Reduced ferredoxin + Acetyl-CoA + CO2 + 2 H+ <=> 2 Oxidized ferredoxin + Pyruvate + CoA (R01196, EC 1.2.7.11). Catalysed by 2-oxoglutarate/2-oxoacid ferredoxin oxidoreductase subunit alpha: vorA (GEOBRER4_11170), korA (GEOBRER4_13000); 2-oxoglutarate/2-oxoacid ferredoxin oxidoreductase subunit beta: vorB (GEOBRER4_11180), korB (GEOBRER4_13010).
4) Enzyme N6-(dihydrolipoyl)lysine <=> Enzyme N6-(lipoyl)lysine. Enzyme N6-(dihydrolipoyl)lysine + NAD+ <=> Enzyme N6-(lipoyl)lysine + NADH + H+ (R07618, EC 1.8.1.4). Catalysed by dihydrolipoyl dehydrogenase: lpdA-1.

[Further reactions]
- beta-D-Glucose => beta-D-Glucose 6-phosphate. ATP + beta-D-Glucose <=> ADP + beta-D-Glucose 6-phosphate (R01600, EC 2.7.1.2). Catalysed by glucokinase: glk; glucokinase: GEOBRER4_28010.
- alpha-D-Glucose 6-phosphate <=> beta-D-Glucose 6-phosphate (R02739, EC 5.3.1.9). Catalysed by glucose-6-phosphate isomerase: pgi.
- alpha-D-Glucose 6-phosphate <=> beta-D-Fructose 6-phosphate (R02740, EC 5.3.1.9). Catalysed by glucose-6-phosphate isomerase: pgi.
- D-Fructose 6-phosphate <=> D-Fructose 1,6-bisphosphate. Diphosphate + D-Fructose 6-phosphate <=> Orthophosphate + D-Fructose 1,6-bisphosphate (R00764, EC 2.7.1.90). Catalysed by ATP-dependent phosphofructokinase / diphosphate-dependent phosphofructokinase: pfk-1, pfk-2.
- Pyruvate <=> Phosphoenolpyruvate. ATP + Pyruvate + Orthophosphate <=> AMP + Phosphoenolpyruvate + Diphosphate (R00206, EC 2.7.9.1). Catalysed by pyruvate, orthophosphate dikinase: ppdK (GEOBRER4_06500).
- Acetate => Acetyl-CoA. ATP + Acetate + CoA <=> AMP + Diphosphate + Acetyl-CoA (R00235, EC 6.2.1.1). Catalysed by acetyl-CoA synthetase: acsA_1 (GEOBRER4_04180), acsA_2 (GEOBRER4_23790).
- Ethanol <=> Acetaldehyde. Ethanol + NADP+ <=> Acetaldehyde + NADPH + H+ (R00746, EC 1.1.1.2). Catalysed by alcohol dehydrogenase (NADP+): mtd (GEOBRER4_12620).
- Ethanol <=> Acetaldehyde. Ethanol + NAD+ <=> Acetaldehyde + NADH + H+ (R00754, EC 1.1.1.1). Catalysed by alcohol dehydrogenase: dhaT (GEOBRER4_27740).

[Modules complete in this genome]
- Glycolysis, core module involving three-carbon compounds (M00002)
- Gluconeogenesis, oxaloacetate => fructose-6P (M00003)
- Glycolysis (Embden-Meyerhof pathway), glucose => pyruvate (M00001)
- Pyruvate oxidation, pyruvate => acetyl-CoA (M00307)
